Methionine biosynthesis in Saccharolobus solfataricus P2

Genome GCF_000007005.1 (Crenarchaeota); 4 of 10 orthologous groups present.

- ThrA, Homoserine dehydrogenase (COG0460; EC 1.1.1.3): SSO_RS03290 (WP_009991197.1, 314 aa)
- MetC, Cystathionine gamma-synthase (COG0626; EC 2.5.1.48): SSO_RS11520 (WP_009989477.1, 376 aa)
- MetE, Methionine synthase II (cobalamin-independent) (COG0620; EC 2.1.1.14): SSO_RS02040 (WP_014511528.1, 328 aa), SSO_RS02045 (WP_009988777.1, 332 aa)
- MetK2, Archaeal S-adenosylmethionine synthetase (COG1812; EC 2.5.1.6): SSO_RS00990 (WP_009990439.1, 404 aa)
Not found in this genome: MetA (COG1897), MET2 (COG2021), MET17 (COG2873), MetH1 (COG0646), MetH2 (COG1410), MetK (COG0192)
